Streptomycin biosynthesis in Succinatimonas sp. UBA2849 & sp. CAG:777 (metagenomic species pangenome msp_0656)
Subsystem of Gut microbiome atlas model msp_0656, a genome-scale metabolic model of Succinatimonas sp. UBA2849 & sp. CAG:777 (metagenomic species pangenome msp_0656). It holds 7 reactions.
The model file names no subsystems; reactions are grouped by the subsystem or pathway that their identifiers have in BiGG, VMH, KEGG or MetaCyc, so a group may be only a fragment of its pathway.

reaction | equation | compartment | EC | gene rule | PMID
ATP:D-glucose 6-phosphotransferase | ATP + D-Glucose → ADP + D-glucose-6-phosphate | cytosol | 2.7.1.1, 2.7.1.2 | - | -
myo-Inositol:NAD+ 2-oxidoreductase | NADH + H+ + 2-Inosose → NAD + L-Inositol | cytosol | 1.1.1.18 | - | -
1D-myo-Inositol 3-phosphate phosphahydrolase | H2O + Inositol 3-phosphate → Phosphate + H+ + L-Inositol | cytosol | 3.1.3.25 | - | -
dTTP:alpha-D-glucose-1-phosphate thymidylyltransferase | Glucose-1-phosphate + TTP ⇌ PPi + dTDPglucose | cytosol | 2.7.7.24, 2.7.7.33 | - | -
dTDPglucose 4,6-hydro-lyase | dTDPglucose → H2O + dTDP-4-oxo-6-deoxy-D-glucose | cytosol | 4.2.1.46 | - | -
dTDP-4-dehydro-6-deoxy-D-glucose 3,5-epimerase | dTDP-4-oxo-6-deoxy-D-glucose ⇌ dTDP-4-oxo-L-rhamnose | cytosol | 5.1.3.13 | - | -
dTDP-6-deoxy-L-mannose:NADP+ 4-oxidoreductase | NADPH + H+ + dTDP-4-oxo-L-rhamnose → NADP + dTDP-rhamnose | cytosol | 1.1.1.133 | - | -